Pathway: Tyrosine metabolism - Ralstonia pseudosolanacearum GMI1000
KEGG pathway rso00350
Organism: Ralstonia pseudosolanacearum GMI1000 (Prokaryotes > Bacteria > Betaproteobacteria > Ralstonia)
Derived from the reference map by orthology, which does not show that the pathway is active here.
Class: Metabolism > Amino acid metabolism

Tyrosine degradation, tyrosine => homogentisate (module M00044, complete in this genome)
1) L-Tyrosine <=> 3-(4-Hydroxyphenyl)pyruvate. L-Tyrosine + 2-Oxoglutarate <=> 3-(4-Hydroxyphenyl)pyruvate + L-Glutamate (R00734, EC 2.6.1.1, 2.6.1.57, 2.6.1.9). Catalysed by aspartate aminotransferase: aspC (RSc1096), aatA1 (RSp1232), aatA2 (RSp0943); histidinol-phosphate aminotransferase: hisC2 (RSc0905), hisC1 (RSc2951); aromatic-amino-acid transaminase: tyrB (RSc1010).
2) 3-(4-Hydroxyphenyl)pyruvate => Homogentisate. 3-(4-Hydroxyphenyl)pyruvate + Oxygen <=> Homogentisate + CO2 (R02521, EC 1.13.11.27). Catalysed by 4-hydroxyphenylpyruvate dioxygenase: hpd (RSc3103), RSp1316, RSp1347.
3) Homogentisate => 4-Maleylacetoacetate. Homogentisate + Oxygen <=> 4-Maleylacetoacetate (R02519, EC 1.13.11.5). Catalysed by homogentisate 1,2-dioxygenase: hmgA (RSp0691).
4) 4-Maleylacetoacetate <=> 4-Fumarylacetoacetate (R03181, EC 5.2.1.2). Catalysed by maleylacetoacetate isomerase: nagL (RSc1085), gstB (RSc0384).
5) 4-Fumarylacetoacetate => Acetoacetate + Fumarate. Acetoacetate + Fumarate <=> 4-Fumarylacetoacetate + H2O (R01364, EC 3.7.1.2). Catalysed by fumarylacetoacetase: hmgB (RSp0690); fumarylacetoacetate (FAA) hydrolase: RSc0301.

Further reactions
- 5-Carboxymethyl-2-hydroxymuconate <=> 5-Carboxy-2-oxohept-3-enedioate (R04379, EC 5.3.3.10). Catalysed by 5-carboxymethyl-2-hydroxymuconate isomerase: hpaF (RSc2419).
- L-Tyrosine => 3,4-Dihydroxy-L-phenylalanine. L-Tyrosine + Oxygen <=> 3,4-Dihydroxy-L-phenylalanine + H2O (R00731, EC 1.14.18.1). Catalysed by tyrosinase: RSc1501, RSc0337.
- 5,6-Dihydroxyindole => Indole-5,6-quinone. 2 5,6-Dihydroxyindole + Oxygen <=> 2 Indole-5,6-quinone + 2 H2O (R04884, EC 1.14.18.1). Catalysed by tyrosinase: RSc1501, RSc0337.
- 2,5-Dihydroxybenzoate => Maleylpyruvate. 2,5-Dihydroxybenzoate + Oxygen <=> Maleylpyruvate (R02656, EC 1.13.11.4). Catalysed by gentisate 1,2-dioxygenase: nagI (RSc1087), RSc1825.
- 3-Fumarylpyruvate => Pyruvate + Fumarate. 3-Fumarylpyruvate + H2O <=> Fumarate + Pyruvate (R01085, EC 3.7.1.20). Catalysed by fumarylpyruvate hydrolase: nagK (RSc1086), RSc0383.
- L-Tyrosine => Dopaquinone. 3,4-Dihydroxy-L-phenylalanine + L-Tyrosine + Oxygen <=> Dopaquinone + 3,4-Dihydroxy-L-phenylalanine + H2O (R02078, EC 1.14.18.1). Catalysed by tyrosinase: RSc1501, RSc0337.
- 2,4-Dihydroxyhept-2-enedioate => Succinate semialdehyde. Succinate semialdehyde + Pyruvate <=> 2,4-Dihydroxyhept-2-enedioate (R01647, EC 4.1.2.52). Catalysed by 4-hydroxy-2-oxoheptanedioate aldolase: hpaI1 (RSc1591), hpaI2 (RSp1613).
- Succinate semialdehyde => Succinate. Succinate semialdehyde + NAD+ + H2O <=> Succinate + NADH + H+ (R00713, EC 1.2.1.16). Catalysed by succinate-semialdehyde dehydrogenase / glutarate-semialdehyde dehydrogenase: gabD1 (RSc0028), gabD2 (RSp1611).
- Succinate semialdehyde => Succinate. Succinate semialdehyde + NADP+ + H2O <=> Succinate + NADPH + H+ (R00714, EC 1.2.1.16, 1.2.1.79). Catalysed by succinate-semialdehyde dehydrogenase / glutarate-semialdehyde dehydrogenase: gabD1, gabD2.
- 3,4-Dihydroxyphenylethyleneglycol <=> 3,4-Dihydroxymandelaldehyde. 3,4-Dihydroxyphenylethyleneglycol + NAD+ <=> 3,4-Dihydroxymandelaldehyde + NADH + H+ (R04880, EC 1.1.1.1). Catalysed by S-(hydroxymethyl)glutathione dehydrogenase / alcohol dehydrogenase: adhC2 (RSc0605), adhC1 (RSp0069); alcohol dehydrogenase, propanol-preferring: RSc0181, adhA (RSc3130), RSc1505.

Modules complete in this genome
- Tyrosine degradation, tyrosine => homogentisate (M00044)
